Chorismate biosynthesis in Roseateles aquatilis

Class: Metabolic intermediate biosynthesis. Proteins placed by automatic annotation (unreviewed entries).

Sub-pathway: chorismate from D-erythrose 4-phosphate and phosphoenolpyruvate
Step 1 of 7: 3-deoxy-7-phosphoheptulonate synthase (EC 2.5.1.54). Genes: CDN99_12820 (A0A246JC59), CDN99_00145 (A0A246JKA5)
  D-erythrose 4-phosphate + phosphoenolpyruvate + H2O = 7-phospho-2-dehydro-3-deoxy-D-arabino-heptonate + phosphate [RHEA:14717]
Step 2 of 7: 3-dehydroquinate synthase (EC 4.2.3.4). Genes: aroB (CDN99_25850, A0A246IUY7)
  7-phospho-2-dehydro-3-deoxy-D-arabino-heptonate = 3-dehydroquinate + phosphate [RHEA:21968]
Step 3 of 7: 3-dehydroquinate dehydratase (EC 4.2.1.10). Genes: aroQ (CDN99_17505, A0A246J628)
  3-dehydroquinate = 3-dehydroshikimate + H2O [RHEA:21096]
Step 4 of 7: shikimate dehydrogenase (NADP(+)) (EC 1.1.1.25). Genes: aroE (CDN99_17525, A0A246J557)
  shikimate + NADP(+) = 3-dehydroshikimate + NADPH + H(+) [RHEA:17737]
Step 5 of 7: shikimate kinase (EC 2.7.1.71). Genes: aroK (CDN99_25845, A0A246ITR8)
  shikimate + ATP = 3-phosphoshikimate + ADP + H(+) [RHEA:13121]
Step 6 of 7: 3-phosphoshikimate 1-carboxyvinyltransferase (EC 2.5.1.19). Genes: cmk (CDN99_11775, A0A246JEC2)
  3-phosphoshikimate + phosphoenolpyruvate = 5-O-(1-carboxyvinyl)-3-phosphoshikimate + phosphate [RHEA:21256]
Step 7 of 7: chorismate synthase (EC 4.2.3.5). Genes: aroC (CDN99_21270, A0A246IZ31)
  5-O-(1-carboxyvinyl)-3-phosphoshikimate = chorismate + phosphate [RHEA:21020]
